Organism: Pajaroellobacter abortibovis. Proteins placed by automatic annotation (unreviewed entries).

Sub-pathway: agmatine from L-arginine
Step 1 of 1: arginine decarboxylase (EC 4.1.1.19). Genes: speA (BCY86_03395, A0A1L6MZE0)
  L-arginine + H(+) = agmatine + CO2 [RHEA:17641]

Pathway: agmatine biosynthesis (amine and polyamine biosynthesis) in Pajaroellobacter abortibovis.
